Protein biosynthesis > ribosome biogenesis > small ribosomal subunit (SSU) > SSU processome > pre-40S ribosomal subunit nuclear assembly > UtpB module
Solanum tuberosum, MapMan bin assignment (PLAZA 5.0)

Identifier: 17.1.3.2.1.3
Parent bin: Protein biosynthesis > ribosome biogenesis > small ribosomal subunit (SSU) > SSU processome > pre-40S ribosomal subunit nuclear assembly
Child terms with annotated genes: Protein biosynthesis > ribosome biogenesis > small ribosomal subunit (SSU) > SSU processome > pre-40S ribosomal subunit nuclear assembly > UtpB module > assembly factor (UTP18) (1); Protein biosynthesis > ribosome biogenesis > small ribosomal subunit (SSU) > SSU processome > pre-40S ribosomal subunit nuclear assembly > UtpB module > assembly factor (UTP21) (1); Protein biosynthesis > ribosome biogenesis > small ribosomal subunit (SSU) > SSU processome > pre-40S ribosomal subunit nuclear assembly > UtpB module > assembly factor (UTP12) (2); Protein biosynthesis > ribosome biogenesis > small ribosomal subunit (SSU) > SSU processome > pre-40S ribosomal subunit nuclear assembly > UtpB module > assembly factor (TOZ) (1); Protein biosynthesis > ribosome biogenesis > small ribosomal subunit (SSU) > SSU processome > pre-40S ribosomal subunit nuclear assembly > UtpB module > assembly factor (PWP2/UTP1) (1); Protein biosynthesis > ribosome biogenesis > small ribosomal subunit (SSU) > SSU processome > pre-40S ribosomal subunit nuclear assembly > UtpB module > assembly factor (UTP6) (1)

Protein biosynthesis > ribosome biogenesis > small ribosomal subunit (SSU) > SSU processome > pre-40S ribosomal subunit nuclear assembly > UtpB module > assembly factor (UTP18) (1):
LOC102587394

Protein biosynthesis > ribosome biogenesis > small ribosomal subunit (SSU) > SSU processome > pre-40S ribosomal subunit nuclear assembly > UtpB module > assembly factor (UTP21) (1):
- LOC102578407 (WD repeat-containing protein 36)

Protein biosynthesis > ribosome biogenesis > small ribosomal subunit (SSU) > SSU processome > pre-40S ribosomal subunit nuclear assembly > UtpB module > assembly factor (UTP12) (2):
LOC102582969, LOC102603891

Protein biosynthesis > ribosome biogenesis > small ribosomal subunit (SSU) > SSU processome > pre-40S ribosomal subunit nuclear assembly > UtpB module > assembly factor (TOZ) (1):
PGSC0003DMG401003900

Protein biosynthesis > ribosome biogenesis > small ribosomal subunit (SSU) > SSU processome > pre-40S ribosomal subunit nuclear assembly > UtpB module > assembly factor (PWP2/UTP1) (1):
- LOC102587545 (periodic tryptophan protein 2 homolog)

Protein biosynthesis > ribosome biogenesis > small ribosomal subunit (SSU) > SSU processome > pre-40S ribosomal subunit nuclear assembly > UtpB module > assembly factor (UTP6) (1):
LOC102578441
